Fatty acid activation (endoplasmic reticular) in Haemonchus contortus
Subsystem of Haecon_GEMv03_fromWorm (haecon-GEM), a genome-scale metabolic model of Haemonchus contortus. It holds 55 reactions and 2 genes.

1. MAR02942, EC 6.2.1.3
   ATP + CoA + lauric acid -> AMP + lauroyl-CoA + PPi  (endoplasmic reticulum)
   Genes: V3C99_008910 or V3C99_019229

2. MAR02943, EC 6.2.1.3
   ATP + CoA + tridecylic acid -> AMP + PPi + tridecanoyl-CoA  (endoplasmic reticulum)
   Genes: V3C99_008910 or V3C99_019229

3. MAR02944, EC 6.2.1.3
   ATP + CoA + myristic acid -> AMP + myristoyl-CoA + PPi  (endoplasmic reticulum)
   Genes: V3C99_008910 or V3C99_019229

4. MAR02945, EC 6.2.1.3
   ATP + CoA + physeteric acid -> 5-tetradecenoyl-CoA + AMP + PPi  (endoplasmic reticulum)
   Genes: V3C99_008910 or V3C99_019229

5. MAR02946, EC 6.2.1.3
   (9E)-tetradecenoic acid + ATP + CoA -> (9E)-tetradecenoyl-CoA + AMP + PPi  (endoplasmic reticulum)
   Genes: V3C99_008910 or V3C99_019229

6. MAR02947, EC 6.2.1.3
   (7Z)-tetradecenoic acid + ATP + CoA -> (7Z)-tetradecenoyl-CoA + AMP + PPi  (endoplasmic reticulum)
   Genes: V3C99_008910 or V3C99_019229

7. MAR02948, EC 6.2.1.3
   ATP + CoA + pentadecylic acid -> AMP + pentadecanoyl-CoA + PPi  (endoplasmic reticulum)
   Genes: V3C99_008910 or V3C99_019229

8. Palmitate:CoA ligase (AMP-forming), EC 6.2.1.3
   ATP + CoA + palmitate -> AMP + palmitoyl-CoA + PPi  (endoplasmic reticulum)
   Genes: V3C99_008910 or V3C99_019229
   Evidence: PMID 8584017, 10548543, 17379924, 17681178

9. MAR02951, EC 6.2.1.3
   7-palmitoleic acid + ATP + CoA -> 7-hexadecenoyl-CoA + AMP + PPi  (endoplasmic reticulum)
   Genes: V3C99_008910 or V3C99_019229

10. MAR02952, EC 6.2.1.3
   ATP + CoA + palmitolate -> AMP + palmitoleoyl-CoA + PPi  (endoplasmic reticulum)
   Genes: V3C99_008910 or V3C99_019229
   Evidence: PMID 8584017, 9784915, 10479480

11. MAR02954, EC 6.2.1.3
   ATP + CoA + margaric acid -> AMP + heptadecanoyl-CoA + PPi  (endoplasmic reticulum)
   Genes: V3C99_008910 or V3C99_019229

12. MAR02955, EC 6.2.1.3
   (10Z)-heptadecenoic acid + ATP + CoA -> (10Z)-heptadecenoyl-CoA + AMP + PPi  (endoplasmic reticulum)
   Genes: V3C99_008910 or V3C99_019229

13. MAR02956, EC 6.2.1.3
   9-heptadecylenic acid + ATP + CoA -> 9-heptadecenoyl-CoA + AMP + PPi  (endoplasmic reticulum)
   Genes: V3C99_008910 or V3C99_019229

14. MAR02957, EC 6.2.1.3
   ATP + CoA + stearate -> AMP + PPi + stearoyl-CoA  (endoplasmic reticulum)
   Genes: V3C99_008910 or V3C99_019229
   Evidence: PMID 8584017

15. MAR02959, EC 6.2.1.3
   ATP + CoA + oleate -> AMP + oleoyl-CoA + PPi  (endoplasmic reticulum)
   Genes: V3C99_008910 or V3C99_019229
   Evidence: PMID 8584017

16. MAR02961, EC 6.2.1.3
   ATP + CoA + elaidate -> (9E)-octadecenoyl-CoA + AMP + PPi  (endoplasmic reticulum)
   Genes: V3C99_008910 or V3C99_019229

17. MAR02962, EC 6.2.1.3
   (13Z)-octadecenoic acid + ATP + CoA -> (13Z)-octadecenoyl-CoA + AMP + PPi  (endoplasmic reticulum)
   Genes: V3C99_008910 or V3C99_019229

18. MAR02963, EC 6.2.1.3
   ATP + cis-vaccenic acid + CoA -> AMP + cis-vaccenoyl-CoA + PPi  (endoplasmic reticulum)
   Genes: V3C99_008910 or V3C99_019229

19. MAR02964, EC 6.2.1.3
   (6Z,9Z)-octadecadienoic acid + ATP + CoA -> (6Z,9Z)-octadecadienoyl-CoA + AMP + PPi  (endoplasmic reticulum)
   Genes: V3C99_008910 or V3C99_019229

20. MAR02965, EC 6.2.1.3
   ATP + CoA + nonadecylic acid -> AMP + nonadecanoyl-CoA + PPi  (endoplasmic reticulum)
   Genes: V3C99_008910 or V3C99_019229

21. MAR02966, EC 6.2.1.3
   ATP + CoA + eicosanoate -> AMP + eicosanoyl-CoA + PPi  (endoplasmic reticulum)
   Genes: V3C99_008910 or V3C99_019229

22. MAR02967, EC 6.2.1.3
   ATP + cis-gondoic acid + CoA -> (11Z)-eicosenoyl-CoA + AMP + PPi  (endoplasmic reticulum)
   Genes: V3C99_008910 or V3C99_019229

23. MAR02968, EC 6.2.1.3
   (13Z)-eicosenoic acid + ATP + CoA -> (13Z)-eicosenoyl-CoA + AMP + PPi  (endoplasmic reticulum)
   Genes: V3C99_008910 or V3C99_019229

24. MAR02969, EC 6.2.1.3
   9-eicosenoic acid + ATP + CoA -> 9-eicosenoyl-CoA + AMP + PPi  (endoplasmic reticulum)
   Genes: V3C99_008910 or V3C99_019229

25. MAR02970, EC 6.2.1.3
   8,11-eicosadienoic acid + ATP + CoA -> (8Z,11Z)-eicosadienoyl-CoA + AMP + PPi  (endoplasmic reticulum)
   Genes: V3C99_008910 or V3C99_019229

26. MAR02971, EC 6.2.1.3
   ATP + CoA + mead acid -> (5Z,8Z,11Z)-eicosatrienoyl-CoA + AMP + PPi  (endoplasmic reticulum)
   Genes: V3C99_008910 or V3C99_019229

27. MAR02972, EC 6.2.1.3
   ATP + CoA + heneicosanoic acid -> AMP + heneicosanoyl-CoA + PPi  (endoplasmic reticulum)
   Genes: V3C99_008910 or V3C99_019229

28. MAR02973, EC 6.2.1.3
   ATP + behenic acid + CoA -> AMP + docosanoyl-CoA + PPi  (endoplasmic reticulum)
   Genes: V3C99_008910 or V3C99_019229

29. MAR02974, EC 6.2.1.3
   ATP + cis-erucic acid + CoA -> (13Z)-docosenoyl-CoA + AMP + PPi  (endoplasmic reticulum)
   Genes: V3C99_008910 or V3C99_019229

30. MAR02975, EC 6.2.1.3
   ATP + cis-cetoleic acid + CoA -> (11Z)-docosenoyl-CoA + AMP + PPi  (endoplasmic reticulum)
   Genes: V3C99_008910 or V3C99_019229

31. MAR02976, EC 6.2.1.3
   ATP + CoA + tricosanoic acid -> AMP + PPi + tricosanoyl-CoA  (endoplasmic reticulum)
   Genes: V3C99_008910 or V3C99_019229

32. MAR02977, EC 6.2.1.3
   ATP + CoA + lignocerate -> AMP + PPi + tetracosanoyl-CoA  (endoplasmic reticulum)
   Genes: V3C99_008910 or V3C99_019229

33. MAR02978, EC 6.2.1.3
   ATP + CoA + nervonic acid -> (15Z)-tetracosenoyl-CoA + AMP + PPi  (endoplasmic reticulum)
   Genes: V3C99_008910 or V3C99_019229

34. MAR02979, EC 6.2.1.3
   ATP + cerotic acid + CoA -> AMP + hexacosanoyl-CoA + PPi  (endoplasmic reticulum)
   Genes: V3C99_008910 or V3C99_019229

35. MAR02980, EC 6.2.1.3
   ATP + CoA + ximenic acid -> AMP + hexacosenoyl-CoA + PPi  (endoplasmic reticulum)
   Genes: V3C99_008910 or V3C99_019229

36. MAR02981, EC 6.2.1.3
   ATP + CoA + linolenate -> AMP + linolenoyl-CoA + PPi  (endoplasmic reticulum)
   Genes: V3C99_008910 or V3C99_019229

37. MAR02982, EC 6.2.1.3
   ATP + CoA + stearidonic acid -> (6Z,9Z,12Z,15Z)-octadecatetraenoyl-CoA + AMP + PPi  (endoplasmic reticulum)
   Genes: V3C99_008910 or V3C99_019229

38. MAR02983, EC 6.2.1.3
   ATP + CoA + omega-3-arachidonic acid -> (8Z,11Z,14Z,17Z)-eicosatetraenoyl-CoA + AMP + PPi  (endoplasmic reticulum)
   Genes: V3C99_008910 or V3C99_019229

39. MAR02984, EC 6.2.1.3
   ATP + CoA + EPA -> (5Z,8Z,11Z,14Z,17Z)-eicosapentaenoyl-CoA + AMP + PPi  (endoplasmic reticulum)
   Genes: V3C99_008910 or V3C99_019229
   Evidence: PMID 10479480, 9784915

40. MAR02985, EC 6.2.1.3
   ATP + CoA + DPA -> (7Z,10Z,13Z,16Z,19Z)-docosapentaenoyl-CoA + AMP + PPi  (endoplasmic reticulum)
   Genes: V3C99_008910 or V3C99_019229

41. MAR02986, EC 6.2.1.3
   (9Z,12Z,15Z,18Z,21Z)-TPA + ATP + CoA -> (9Z,12Z,15Z,18Z,21Z)-tetracosapentaenoyl-CoA + AMP + PPi  (endoplasmic reticulum)
   Genes: V3C99_008910 or V3C99_019229

42. MAR02987, EC 6.2.1.3
   (6Z,9Z,12Z,15Z,18Z,21Z)-THA + ATP + CoA -> (6Z,9Z,12Z,15Z,18Z,21Z)-tetracosahexaenoyl-CoA + AMP + PPi  (endoplasmic reticulum)
   Genes: V3C99_008910 or V3C99_019229
   Evidence: PMID 9784915

43. MAR02988, EC 6.2.1.3
   ATP + CoA + DHA -> (4Z,7Z,10Z,13Z,16Z,19Z)-docosahexaenoyl-CoA + AMP + PPi  (endoplasmic reticulum)
   Genes: V3C99_008910 or V3C99_019229

44. MAR02989, EC 6.2.1.3
   (11Z,14Z,17Z)-eicosatrienoic acid + ATP + CoA -> (11Z,14Z,17Z)-eicosatrienoyl-CoA + AMP + PPi  (endoplasmic reticulum)
   Genes: V3C99_008910 or V3C99_019229

45. MAR02990, EC 6.2.1.3
   13,16,19-docosatrienoic acid + ATP + CoA -> 13,16,19-docosatrienoyl-CoA + AMP + PPi  (endoplasmic reticulum)
   Genes: V3C99_008910 or V3C99_019229

46. MAR02991, EC 6.2.1.3
   ATP + CoA + linoleate -> AMP + linoleoyl-CoA + PPi  (endoplasmic reticulum)
   Genes: V3C99_008910 or V3C99_019229
   Evidence: PMID 8584017

47. MAR02992, EC 6.2.1.3
   ATP + CoA + gamma-linolenate -> AMP + gamma-linolenoyl-CoA + PPi  (endoplasmic reticulum)
   Genes: V3C99_008910 or V3C99_019229
   Evidence: PMID 8584017

48. MAR02994, EC 6.2.1.3
   ATP + CoA + dihomo-gamma-linolenate -> AMP + dihomo-gamma-linolenoyl-CoA + PPi  (endoplasmic reticulum)
   Genes: V3C99_008910 or V3C99_019229

49. Arachidonate:CoA ligase (AMP-forming), EC 6.2.1.3
   arachidonate + ATP + CoA -> AMP + arachidonyl-CoA + PPi  (endoplasmic reticulum)
   Genes: V3C99_008910 or V3C99_019229
   Evidence: PMID 8584017, 12525535, 11889465

50. MAR02998, EC 6.2.1.3
   adrenic acid + ATP + CoA -> (7Z,10Z,13Z,16Z)-docosatetraenoyl-CoA + AMP + PPi  (endoplasmic reticulum)
   Genes: V3C99_008910 or V3C99_019229

51. MAR02999, EC 6.2.1.3
   (9Z,12Z,15Z,18Z)-TTA + ATP + CoA -> (9Z,12Z,15Z,18Z)-tetracosatetraenoyl-CoA + AMP + PPi  (endoplasmic reticulum)
   Genes: V3C99_008910 or V3C99_019229

52. MAR03000, EC 6.2.1.3
   (6Z,9Z,12Z,15Z,18Z)-TPA + ATP + CoA -> (6Z,9Z,12Z,15Z,18Z)-tetracosapentaenoyl-CoA + AMP + PPi  (endoplasmic reticulum)
   Genes: V3C99_008910 or V3C99_019229
   Evidence: PMID 10479480, 9784915

53. MAR03001, EC 6.2.1.3
   (4Z,7Z,10Z,13Z,16Z)-DPA + ATP + CoA -> (4Z,7Z,10Z,13Z,16Z)-docosapentaenoyl-CoA + AMP + PPi  (endoplasmic reticulum)
   Genes: V3C99_008910 or V3C99_019229

54. MAR03002, EC 6.2.1.3
   (11Z,14Z)-eicosadienoic acid + ATP + CoA -> (11Z,14Z)-eicosadienoyl-CoA + AMP + PPi  (endoplasmic reticulum)
   Genes: V3C99_008910 or V3C99_019229

55. MAR03003, EC 6.2.1.3
   (13Z,16Z)-docosadienoic acid + ATP + CoA -> (13Z,16Z)-docosadienoyl-CoA + AMP + PPi  (endoplasmic reticulum)
   Genes: V3C99_008910 or V3C99_019229